Polypeptide chain elongation in Trichophyton benhamiae CBS 112371

Class: Protein biosynthesis. Proteins placed by automatic annotation (unreviewed entries).

Member. Genes: ARB_00681 (D4AWW5)
  ATP + H2O = ADP + phosphate + H(+) [RHEA:13065]
Other members. Genes: MEF1 (ARB_00218, D4AVK4)
